Organism: Algoriphagus boritolerans DSM 17298 = JCM 18970. Proteins placed by automatic annotation (unreviewed entries).

Member: 6-carboxytetrahydropterin synthase (EC 4.1.2.50). Genes: SAMN03080598_02151 (A0A1H5WMC3), SAMN03080598_03334 (A0A1H5Z563)
  7,8-dihydroneopterin 3'-triphosphate + H2O = 6-carboxy-5,6,7,8-tetrahydropterin + triphosphate + acetaldehyde + 2 H(+) [RHEA:27966]
Member: 7-carboxy-7-deazaguanine synthase (EC 4.3.99.3). Genes: queE (SAMN03080598_03327, A0A1H5Z6E3)
  6-carboxy-5,6,7,8-tetrahydropterin + H(+) = 7-carboxy-7-carbaguanine + NH4(+) [RHEA:27974]

Pathway: 7-cyano-7-deazaguanine biosynthesis (purine metabolism) in Algoriphagus boritolerans DSM 17298 = JCM 18970.
